GMP biosynthesis via salvage pathway in Lactobacillus kalixensis DSM 16043

Class: Purine metabolism. Proteins placed by automatic annotation (unreviewed entries).

Sub-pathway: GMP from guanine
Step 1 of 1: hypoxanthine phosphoribosyltransferase (EC 2.4.2.8). Genes: FC46_GL000073 (A0A0R1UF69), FC46_GL001321 (A0A0R1UII9)
  IMP + diphosphate = hypoxanthine + 5-phospho-alpha-D-ribose 1-diphosphate [RHEA:17973]
  GMP + diphosphate = guanine + 5-phospho-alpha-D-ribose 1-diphosphate [RHEA:25424]
